Organism: Corynebacterium renale. Proteins placed by automatic annotation (unreviewed entries).

Sub-pathway: (S)-dihydroorotate from bicarbonate
Step 1 of 3: carbamoyl-phosphate synthase (glutamine-hydrolyzing) (EC 6.3.5.5); glutaminase (EC 3.5.1.2). Genes: carA (ATK06_1766, A0A2A9DPG8)
  hydrogencarbonate + L-glutamine + 2 ATP + H2O = carbamoyl phosphate + L-glutamate + 2 ADP + phosphate + 2 H(+) [RHEA:18633]
  L-glutamine + H2O = L-glutamate + NH4(+) [RHEA:15889]
Step 1 of 3: carbamoyl-phosphate synthase (glutamine-hydrolyzing) (EC 6.3.5.5); carbamoyl-phosphate synthase (ammonia) (EC 6.3.4.16). Genes: carB (ATK06_1767, A0A2A9DPN1)
  hydrogencarbonate + L-glutamine + 2 ATP + H2O = carbamoyl phosphate + L-glutamate + 2 ADP + phosphate + 2 H(+) [RHEA:18633]
  hydrogencarbonate + NH4(+) + 2 ATP = carbamoyl phosphate + 2 ADP + phosphate + 2 H(+) [RHEA:18029]
Step 2 of 3: aspartate carbamoyltransferase (EC 2.1.3.2). Genes: pyrB (ATK06_1764, A0A2A9DR40)
  carbamoyl phosphate + L-aspartate = N-carbamoyl-L-aspartate + phosphate + H(+) [RHEA:20013]
Step 3 of 3: dihydroorotase (EC 3.5.2.3). Genes: pyrC (ATK06_1765, A0A2A9DQK8)
  (S)-dihydroorotate + H2O = N-carbamoyl-L-aspartate + H(+) [RHEA:24296]

Sub-pathway: orotate from (S)-dihydroorotate (quinone route)
Step 1 of 1: dihydroorotate dehydrogenase (quinone) (EC 1.3.5.2). Genes: pyrD (ATK06_1827, A0A2A9DPM7)
  (S)-dihydroorotate + a quinone = orotate + a quinol [RHEA:30187]

Sub-pathway: UMP from orotate
Step 1 of 2: orotate phosphoribosyltransferase (EC 2.4.2.10). Genes: pyrE (ATK06_1017, A0A2A9DP29)
  orotidine 5'-phosphate + diphosphate = orotate + 5-phospho-alpha-D-ribose 1-diphosphate [RHEA:10380]
Step 2 of 2: orotidine-5'-phosphate decarboxylase (EC 4.1.1.23). Genes: pyrF (ATK06_1768, A0A2A9DRW4)
  orotidine 5'-phosphate + H(+) = UMP + CO2 [RHEA:11596]

Pathway: UMP biosynthesis via de novo pathway (pyrimidine metabolism) in Corynebacterium renale.
